Organism: Toxocara canis. Proteins placed by automatic annotation (unreviewed entries).

Sub-pathway: D-glucuronate from myo-inositol
Step 1 of 1: inositol oxygenase (EC 1.13.99.1). Genes: MIOX (Tcan_02499, A0A0B2UQB6), A0A183U9P5, A0A183VEL1
  myo-inositol + O2 = D-glucuronate + H2O + H(+) [RHEA:23696]

Pathway: myo-inositol degradation into D-glucuronate (polyol metabolism) in Toxocara canis.
